Organism: Kocuria coralli. Proteins placed by automatic annotation (unreviewed entries).

Sub-pathway: L-valine from pyruvate
Step 1 of 4: acetolactate synthase (EC 2.2.1.6). Genes: FCK90_01330 (A0A5J5L157), ilvN (FCK90_01335, A0A5J5L3B1)
  2 pyruvate + H(+) = (2S)-2-acetolactate + CO2 [RHEA:25249]
Step 2 of 4: ketol-acid reductoisomerase (NADP(+)) (EC 1.1.1.86); ketol-acid reductoisomerase [NAD(P)(+)] (EC 1.1.1.383). Genes: ilvC (FCK90_01340, A0A5J5L3L9)
  (2R)-2,3-dihydroxy-3-methylbutanoate + NADP(+) = (2S)-2-acetolactate + NADPH + H(+) [RHEA:22068]
  (2R,3R)-2,3-dihydroxy-3-methylpentanoate + NADP(+) = (S)-2-ethyl-2-hydroxy-3-oxobutanoate + NADPH + H(+) [RHEA:13493]
Step 3 of 4: dihydroxy-acid dehydratase (EC 4.2.1.9). Genes: ilvD (FCK90_07675, A0A5J5KXV0)
  (2R)-2,3-dihydroxy-3-methylbutanoate = 3-methyl-2-oxobutanoate + H2O [RHEA:24809]
  (2R,3R)-2,3-dihydroxy-3-methylpentanoate = (S)-3-methyl-2-oxopentanoate + H2O [RHEA:27694]
Step 4 of 4: branched-chain-amino-acid transaminase (EC 2.6.1.42). Genes: FCK90_01360 (A0A5J5L1A9)
  L-leucine + 2-oxoglutarate = 4-methyl-2-oxopentanoate + L-glutamate [RHEA:18321]
  L-isoleucine + 2-oxoglutarate = (S)-3-methyl-2-oxopentanoate + L-glutamate [RHEA:24801]
  L-valine + 2-oxoglutarate = 3-methyl-2-oxobutanoate + L-glutamate [RHEA:24813]

Pathway: L-valine biosynthesis (amino-acid biosynthesis) in Kocuria coralli.
